# Photosynthesis > photophosphorylation > ATP synthase complex > peripheral CF1 subcomplex > subunit beta

Organism: Solanum lycopersicum
Source: MapMan bin assignment (MapMan store resource 539)

Genes assigned to this bin (2):
- atpB (ATP synthase CF1 beta subunit)
- Solyc00g500064

Identifier: 1.1.9.2.2
Parent bin: Photosynthesis > photophosphorylation > ATP synthase complex > peripheral CF1 subcomplex
